CTP biosynthesis via de novo pathway in Streptomyces rubellomurinus

Class: Pyrimidine metabolism. Proteins placed by automatic annotation (unreviewed entries).

Sub-pathway: UDP from UMP (UMPK route)
Step 1 of 1: UMP kinase (EC 2.7.4.22). Genes: pyrH (VM95_24365, A0A0F2TBM6)
  UMP + ATP = UDP + ADP [RHEA:24400]

Sub-pathway: CTP from UDP
Step 2 of 2: CTP synthase (glutamine hydrolyzing) (EC 6.3.4.2). Genes: VM95_33720 (A0A0F2T7Q7)
  UTP + L-glutamine + ATP + H2O = CTP + L-glutamate + ADP + phosphate + 2 H(+) [RHEA:26426]
Step 2 of 2: CTP synthase (glutamine hydrolyzing) (EC 6.3.4.2). Genes: pyrG (VM95_29580, A0A0F2TBE1)
  UTP + L-glutamine + ATP + H2O = CTP + L-glutamate + ADP + phosphate + 2 H(+) [RHEA:26426]
  L-glutamine + H2O = L-glutamate + NH4(+) [RHEA:15889]
  UTP + NH4(+) + ATP = CTP + ADP + phosphate + 2 H(+) [RHEA:16597]
